# Chromatin organisation > histone chaperone activities > HIRA histone chaperone complex

Organism: Coffea canephora
Source: MapMan bin assignment (PLAZA 5.0)

Chromatin organisation > histone chaperone activities > HIRA histone chaperone complex > component HIRA (2):
Cc01_g09440 Cc03_g06690

Chromatin organisation > histone chaperone activities > HIRA histone chaperone complex > component UBN (1):
- Cc10_g12800

Chromatin organisation > histone chaperone activities > HIRA histone chaperone complex > component CABIN1 (1):
Cc08_g10020

Identifier: 12.2.3
Parent bin: Chromatin organisation > histone chaperone activities
Child terms with annotated genes: Chromatin organisation > histone chaperone activities > HIRA histone chaperone complex > component HIRA (2); Chromatin organisation > histone chaperone activities > HIRA histone chaperone complex > component UBN (1); Chromatin organisation > histone chaperone activities > HIRA histone chaperone complex > component CABIN1 (1)
